Organism: Nannizzia gypsea CBS 118893. Proteins placed by automatic annotation (unreviewed entries).

Other members. Genes: MGYG_04192 (E4URR8)

Pathway: 7,8-dihydroneopterin triphosphate biosynthesis (cofactor biosynthesis) in Nannizzia gypsea CBS 118893.
